Organism: Homo sapiens

Components:
- UGP2 (UTP--glucose-1-phosphate uridylyltransferase, UniProt Q16851)
- LY6G5C (Lymphocyte antigen 6 complex locus protein G5c, UniProt Q5SRR4)
- LY6G5B (Lymphocyte antigen 6 complex locus protein G5b, UniProt Q8NDX9)
- SPOCK2 (Testican-2, UniProt Q92563)
- CALR3 (Calreticulin-3, UniProt Q96L12)
- TEX15 (Testis-expressed protein 15, UniProt Q9BXT5)

hu.MAP: huMAP3_11226.1
Evidence: machine learning method evidence used in automatic assertion (ECO:0008004)

Complex: Predicted complex CALR3-LY6G5B-LY6G5C-SPOCK2 and others
Complex Portal accession: CPX-15389